Protein lipoylation via exogenous pathway in Drechslerella stenobrocha 248

Class: Protein modification. Proteins placed by automatic annotation (unreviewed entries).

Other members. Genes: DRE_04894 (W7I081)
